Target: Rps13
Organism: Mus musculus (translated from human by orthology)
Identifier: P62301
Protein name: Small ribosomal subunit protein uS15

Regulation collected from pathway and interaction resources:
Map3k1 acts on Rps13 [NetPath, PhosphoPoint, SPIKE, Wang; PMID 14743216, 17145710]
Map3k14 (Mitogen-activated protein kinase kinase kinase 14) acts on Rps13 [HPRD, NetPath, PhosphoPoint, SPIKE, Wang; PMID 14743216, 17145710]
Signalling regulators without a cited paper, each activates Rps13: Eif1, Eif1a, Eif1ax, Eif2s2, Eif5, Eif5b, Eif6, Rps6kb1 [Wang]
Myc (Myc proto-oncogene protein) induces transcription of Rps13 [RegNetwork, TFactS, TRED, DoRothEA confidence D; PMID 11085504, 12808131]
Nr1i2 (Nuclear receptor subfamily 1 group I member 2) induces transcription of Rps13 [HTRI, HTRIdb, DoRothEA confidence D; PMID 19129222]
Binding partners, no direction known: Nfkb2 [HPRD, NetPath, SPIKE, Wang; PMID 14743216, 17145710]; Pdcd4 [HPRD, Lit-BM-17, SPIKE; PMID 12054647, 16189514]; Rpl11 [HINT, Wang; PMID 33961781, 35271311]; Rpl19 [HINT, Wang; PMID 31160784, 32268098, 33961781]; Rpl30 [HINT, Wang; PMID 23636399, 25901680, 25957688, 27665925, 29143818, 31080011, 31160784, 32268098, 32680882, 32687489, 33009412, 33961781, 36259929, 37020024, 37992713, 38227611]; Rps11 [HINT, Wang; PMID 23636399, 25901680, 25957688, 26155016, 27665925, 28723557, 28732596, 29143818, 29401259, 29875412, 31080011, 31160784, 32268098, 32680882, 32687489, 32744497, 32883864, 32908316, 32995777, 33009412, 33208940, 33908345, 34516797, 35271311, 35489072, 36259929, 36321656, 36951107, 37020024, 37733586, 37802027, 37992713, 38227611, 38287194, 38641729]; Rps15a [HINT, Wang; PMID 23636399, 25901680, 25957688, 26155016, 27665925, 28723557, 28732596, 29143818, 29401259, 29875412, 31080011, 31160784, 32268098, 32680882, 32687489, 32744497, 32883864, 32908316, 32995777, 33009412, 33208940, 33289941, 33908345, 34516797, 35489072, 35732735, 36259929, 36321656, 36951107, 37020024, 37733586, 37802027, 37992713, 38227611, 38287194, 38641729]; Rps16 [HINT, Wang; PMID 33961781, 35271311]; Rps19 [HINT, Wang; PMID 20951136, 33961781]; Rps27 [HINT, Wang; PMID 23636399, 25901680, 25957688, 26155016, 27665925, 28723557, 28732596, 29143818, 29401259, 29875412, 31080011, 31160784, 32268098, 32680882, 32687489, 32744497, 32883864, 32908316, 32995777, 33009412, 33208940, 33289941, 33908345, 34516797, 35489072, 35732735, 36259929, 36321656, 36951107, 37020024, 37733586, 37802027, 37992713, 38227611, 38287194, 38641729]; Rps27l [HINT, Wang; PMID 23636399, 25901680, 25957688, 26155016, 27665925, 28723557, 28732596, 29143818, 29401259, 29875412, 31080011, 31160784, 32268098, 32680882, 32687489, 32744497, 32883864, 32908316, 32995777, 33009412, 33208940, 33289941, 33908345, 34516797, 35489072, 35732735, 36259929, 36321656, 36951107, 37020024, 37733586, 37802027, 37992713, 38227611, 38287194, 38641729]; Rps7 [HINT, Wang; PMID 23636399, 25901680, 25957688, 26155016, 27665925, 28723557, 28732596, 29143818, 29401259, 29875412, 31080011, 31160784, 32268098, 32680882, 32687489, 32744497, 32883864, 32908316, 32995777, 33009412, 33208940, 33289941, 33908345, 34516797, 35489072, 35732735, 36259929, 36321656, 36951107, 37020024, 37733586, 37802027, 37992713, 38227611, 38287194, 38641729]; Rps8 [HINT, Wang; PMID 20951136, 33961781]